Protein biosynthesis > translation elongation > eEF2 mRNA-translocation factor activity > mRNA-translocation factor (eEF2)
Physcomitrium patens, MapMan bin assignment (PLAZA 5.0)

Identifier: 17.5.2.1
Parent bin: Protein biosynthesis > translation elongation > eEF2 mRNA-translocation factor activity

Genes assigned to this bin (5):
Pp3c11_25350, Pp3c11_25450, Pp3c11_25530, Pp3c7_1950, Pp3s128_50
